Pathway: D-Amino acid metabolism - Yokenella regensburgei
KEGG pathway yre00470
Organism: Yokenella regensburgei (Prokaryotes > Bacteria > Enterobacteria > Yokenella)
Genes are placed on KEGG's reference pathway by orthology. The organism may not use every step.
Class: Metabolism > Metabolism of other amino acids

Reactions:
- D-Ornithine => Putrescine. D-Ornithine <=> Putrescine + CO2 (R12304, EC 4.1.1.116). Catalysed by D-ornithine/D-lysine decarboxylase: HEC60_10965.
- L-Arginine <=> D-Arginine (R00567, EC 5.1.1.10). Catalysed by amino-acid racemase: HEC60_13805.
- L-Alanine <=> D-Alanine (R00401, EC 5.1.1.1). Catalysed by alanine racemase: dadX (HEC60_04415), alr (HEC60_19390).
- D-Alanine => D-Alanyl-D-alanine. ATP + 2 D-Alanine <=> ADP + Orthophosphate + D-Alanyl-D-alanine (R01150, EC 6.3.2.4). Catalysed by D-alanine-D-alanine ligase: HEC60_21645, ddlA (HEC60_22725).
- L-Glutamine <=> D-Glutamine (R00579, EC 5.1.1.10). Catalysed by amino-acid racemase: HEC60_13805.
- D-Glutamine => D-Glutamate. D-Glutamine + H2O <=> D-Glutamate + Ammonia (R01579, EC 3.5.1.2). Catalysed by glutaminase: glsB (HEC60_05970), glsA (HEC60_20915).
- D-Glutamate => UDP-N-acetylmuramoyl-L-alanyl-D-glutamate. ATP + UDP-N-acetylmuramoyl-L-alanine + D-Glutamate <=> ADP + Orthophosphate + UDP-N-acetylmuramoyl-L-alanyl-D-glutamate (R02783, EC 6.3.2.9). Catalysed by UDP-N-acetylmuramoylalanine--D-glutamate ligase: murD (HEC60_21625).
- N-Acetyl-D-glutamate <=> N-Acetyl-L-glutamate (R13097, EC 5.1.1.25). Catalysed by L-Ala-D/L-Glu epimerase / N-acetyl-D-glutamate racemase: ycjG (HEC60_04955).
- L-Glutamate <=> D-Glutamate (R00260, EC 5.1.1.3). Catalysed by glutamate racemase: murI (HEC60_18550).
- L-Serine <=> D-Serine (R00589, EC 5.1.1.10). Catalysed by amino-acid racemase: HEC60_13805.
- L-Ornithine <=> D-Ornithine (R00672, EC 5.1.1.10, 5.1.1.12). Catalysed by ornithine racemase: HEC60_10955; amino-acid racemase: HEC60_13805.
- D-Phenylalanine => Phenylpyruvate. D-Phenylalanine + H2O + Quinone <=> Phenylpyruvate + Ammonia + Hydroquinone (R01374, EC 1.4.5.1). Catalysed by D-amino-acid dehydrogenase: HEC60_04410.
- L-Cysteine <=> D-Cysteine (R00903, EC 5.1.1.10). Catalysed by amino-acid racemase: HEC60_13805.
- D-Cysteine => Pyruvate. D-Cysteine + H2O <=> Hydrogen sulfide + Ammonia + Pyruvate (R01874, EC 4.4.1.15). Catalysed by D-cysteine desulfhydrase: dcyD (HEC60_08540).
- LL-2,6-Diaminoheptanedioate <=> meso-2,6-Diaminoheptanedioate (R02735, EC 5.1.1.7). Catalysed by diaminopimelate epimerase: dapF (HEC60_18790).
- meso-2,6-Diaminoheptanedioate => L-Lysine. meso-2,6-Diaminoheptanedioate <=> L-Lysine + CO2 (R00451, EC 4.1.1.20). Catalysed by diaminopimelate decarboxylase: lysA (HEC60_13795).
- L-Lysine <=> D-Lysine (R00460, EC 5.1.1.10). Catalysed by amino-acid racemase: HEC60_13805.
- D-Lysine => Cadaverine. D-Lysine <=> Cadaverine + CO2 (R12305, EC 4.1.1.116). Catalysed by D-ornithine/D-lysine decarboxylase: HEC60_10965.
